MapMan bin: Protein homeostasis > ubiquitin-proteasome system > ubiquitin-fold protein conjugation > ubiquitin conjugation (ubiquitylation) > ubiquitin-ligase E3 activities > RBR-type E3 ligase activities > E3 ubiquitin ligase (RBR-Ariadne)
Species: Physcomitrium patens
Database: MapMan bin assignment (MapMan store resource 542)
Identifier: 19.2.2.1.4.4.1
Parent bin: Protein homeostasis > ubiquitin-proteasome system > ubiquitin-fold protein conjugation > ubiquitin conjugation (ubiquitylation) > ubiquitin-ligase E3 activities > RBR-type E3 ligase activities

Genes assigned to this bin (6):
pp3c20_6730v3.1, pp3c23_14640v3.1, pp3c24_15470v3.1, pp3c26_11830v3.1, pp3c4_29960v3.1, pp3c8_15350v3.1
